Organism: Mesorhizobium erdmanii. Proteins placed by automatic annotation (unreviewed entries).

Sub-pathway: UMP from uracil
Step 1 of 1: uracil phosphoribosyltransferase (EC 2.4.2.9). Genes: upp (EB233_09620, A0A4Q1UJ62)
  UMP + diphosphate = 5-phospho-alpha-D-ribose 1-diphosphate + uracil [RHEA:13017]

Pathway: UMP biosynthesis via salvage pathway (pyrimidine metabolism) in Mesorhizobium erdmanii.
